Organism: alpha proteobacterium IMCC14465. Proteins placed by automatic annotation (unreviewed entries).

Sub-pathway: pyridoxine 5'-phosphate from D-erythrose 4-phosphate
Step 5 of 5: pyridoxine 5'-phosphate synthase (EC 2.6.99.2). Genes: pdxJ (IMCC14465_14930, J9DFU9)
  3-amino-2-oxopropyl phosphate + 1-deoxy-D-xylulose 5-phosphate = pyridoxine 5'-phosphate + phosphate + 2 H2O + H(+) [RHEA:15265]

Pathway: pyridoxine 5'-phosphate biosynthesis (cofactor biosynthesis) in alpha proteobacterium IMCC14465.
